Pathway: Xylene degradation - Cytobacillus firmus
KEGG pathway cfir00622
Organism: Cytobacillus firmus (Prokaryotes > Bacteria > Bacilli > Cytobacillus)
The steps and any description are KEGG's general ones. This genome's genes are matched to them by orthology.
Class: Metabolism > Xenobiotics biodegradation and metabolism

[Reactions]
  4-Hydroxy-2-oxopentanoate => Pyruvate + Acetaldehyde. Acetaldehyde + Pyruvate <=> 4-Hydroxy-2-oxopentanoate (R00750, EC 4.1.3.39). Catalysed by 4-hydroxy 2-oxovalerate aldolase: NAF01_12395.
  4-Methylcatechol => 2-Hydroxy-5-methyl-cis,cis-muconic semialdehyde. 4-Methylcatechol + Oxygen <=> 2-Hydroxy-5-methyl-cis,cis-muconic semialdehyde (R05295, EC 1.13.11.2). Catalysed by catechol 2,3-dioxygenase: NAF01_15250.
  2-Hydroxy-5-methyl-cis,cis-muconate <=> 2-Oxo-5-methyl-cis-muconate (R05389, EC 5.3.2.6). Catalysed by 4-oxalocrotonate tautomerase: NAF01_24100.
  2,3-Dihydroxytoluene => 2-Hydroxy-6-keto-2,4-heptadienoate. 2,3-Dihydroxytoluene + Oxygen <=> 2-Hydroxy-6-keto-2,4-heptadienoate (R04089, EC 1.13.11.2). Catalysed by catechol 2,3-dioxygenase: NAF01_15250.

[Compounds on the reference map, across all species]
Pyruvate; Acetyl-CoA; Acetaldehyde; Propanoyl-CoA; Propanal; 2-Hydroxy-2,4-pentadienoate; Toluate; 2,3-Dihydroxytoluene; 4-Hydroxy-2-oxopentanoate; 2-Hydroxy-6-keto-2,4-heptadienoate; p-Cymene; p-Cumic alcohol; 4-Isopropylbenzaldehyde; p-Cumate; cis-2,3-Dihydroxy-2,3-dihydro-p-cumate; 2,3-Dihydroxy-p-cumate; 2-Hydroxy-3-carboxy-6-oxo-7-methylocta-2,4-dienoate; 2-Hydroxy-6-oxo-7-methylocta-2,4-dienoate; 1,6-Dihydroxy-5-methylcyclohexa-2,4-dienecarboxylate; cis-1,2-Dihydroxy-4-methylcyclohexa-3,5-diene-1-carboxylate; 4-Methylcatechol; 1,2-Dihydroxy-6-methylcyclohexa-3,5-dienecarboxylate; p-Xylene; 4-Methylbenzyl alcohol; p-Tolualdehyde; 2-Hydroxy-5-methyl-cis,cis-muconic semialdehyde; 4-Hydroxy-2-oxohexanoic acid; m-Xylene; 3-Methylbenzaldehyde; m-Methylbenzoate; o-Xylene; 2-Methylbenzyl alcohol; 2-Methylbenzaldehyde; o-Toluate; 3-Methylbenzyl alcohol; 2-Hydroxy-5-methyl-cis,cis-muconate; 2-Oxo-5-methyl-cis-muconate; 2-Hydroxy-cis-hex-2,4-dienoate

[Related pathways]
  Glycolysis / Gluconeogenesis; Citrate cycle (TCA cycle); Propanoate metabolism
